EMBL GEMs Xenorhabdus hominickii ANU1: Transport, Inner Membrane (part 1 of 2)
Organism: Xenorhabdus hominickii ANU1
245 reactions and 122 genes.
The model file names no subsystems; reactions are grouped by the subsystem or pathway that their identifiers have in BiGG, VMH, KEGG or MetaCyc, so a group may be only a fragment of its pathway.

reaction | equation | compartment | EC | gene rule | PMID
12PPDRtpp: (R)-Propane-1,2-diol facilitated transport (periplasm) | (R)-Propane-1,2-diol [periplasm] <-> (R)-Propane-1,2-diol [cytosol] | several | - | - | -
12PPDStpp: (S)-Propane-1,2-diol facilitated transport (periplasm) | (S)-Propane-1,2-diol [periplasm] <-> (S)-Propane-1,2-diol [cytosol] | several | - | - | -
14GLUCANabcpp: 1,4-alpha-D-glucan transport via ABC system (periplasm) | ATP [cytosol] + H2O [cytosol] + 1,4-alpha-D-glucan [periplasm] -> 1,4-alpha-D-glucan [cytosol] + ADP [cytosol] + H+ [cytosol] + Phosphate [cytosol] | several | - | WP_069317704.1 and WP_069317705.1 and WP_069317706.1 and WP_069318538.1 | -
2AGPA120tipp: 2-Acyl-sn-glycero-3-phosphatidate (n-C12:0) transporter via facilitated diffusion (periplasm) | 2-dodecanoyl-sn-glycerol 3-phosphate [periplasm] -> 2-dodecanoyl-sn-glycerol 3-phosphate [cytosol] | several | - | WP_069316621.1 | -
2AGPA140tipp: 2-Acyl-sn-glycero-3-phosphatidate (n-C14:0) transporter via facilitated diffusion (periplasm) | 2-tetradecanoyl-sn-glycerol 3-phosphate [periplasm] -> 2-tetradecanoyl-sn-glycerol 3-phosphate [cytosol] | several | - | WP_069316621.1 | -
2AGPA141tipp: 2-Acyl-sn-glycero-3-phosphatidate (n-C14:1) transporter via facilitated diffusion (periplasm) | 2-tetradec-7-enoyl-sn-glycerol 3-phosphate [periplasm] -> 2-tetradec-7-enoyl-sn-glycerol 3-phosphate [cytosol] | several | - | WP_069316621.1 | -
2AGPA160tipp: 2-Acyl-sn-glycero-3-phosphatidate (n-C16:0) transporter via facilitated diffusion (periplasm) | 2-hexadecanoyl-sn-glycerol 3-phosphate [periplasm] -> 2-hexadecanoyl-sn-glycerol 3-phosphate [cytosol] | several | - | WP_069316621.1 | -
2AGPA161tipp: 2-Acyl-sn-glycero-3-phosphatidate (n-C16:1) transporter via facilitated diffusion (periplasm) | 2-hexadec-9-enoyl-sn-glycerol 3-phosphate [periplasm] -> 2-hexadec-9-enoyl-sn-glycerol 3-phosphate [cytosol] | several | - | WP_069316621.1 | -
2AGPA180tipp: 2-Acyl-sn-glycero-3-phosphatidate (n-C18:0) transporter via facilitated diffusion (periplasm) | 2-octadecanoyl-sn-glycerol 3-phosphate [periplasm] -> 2-octadecanoyl-sn-glycerol 3-phosphate [cytosol] | several | - | WP_069316621.1 | -
2AGPA181tipp: 2-Acyl-sn-glycero-3-phosphatidate (n-C18:1) transporter via facilitated diffusion (periplasm) | 2-octadec-11-enoyl-sn-glycerol 3-phosphate [periplasm] -> 2-octadec-11-enoyl-sn-glycerol 3-phosphate [cytosol] | several | - | WP_069316621.1 | -
2AGPE120tipp: 2-Acyl-sn-glycero-3-phosphoethanolamine (n-C12:0) transporter via facilitated diffusion (periplasm) | 2-Acyl-sn-glycero-3-phosphoethanolamine (n-C12:0) [periplasm] -> 2-Acyl-sn-glycero-3-phosphoethanolamine (n-C12:0) [cytosol] | several | - | WP_069316621.1 | -
2AGPE140tipp: 2-Acyl-sn-glycero-3-phosphoethanolamine (n-C14:0) transporter via facilitated diffusion (periplasm) | 2-Acyl-sn-glycero-3-phosphoethanolamine (n-C14:0) [periplasm] -> 2-Acyl-sn-glycero-3-phosphoethanolamine (n-C14:0) [cytosol] | several | - | WP_069316621.1 | -
2AGPE141tipp: 2-Acyl-sn-glycero-3-phosphoethanolamine (n-C14:1) transporter via facilitated diffusion (periplasm) | 2-Acyl-sn-glycero-3-phosphoethanolamine (n-C14:1) [periplasm] -> 2-Acyl-sn-glycero-3-phosphoethanolamine (n-C14:1) [cytosol] | several | - | WP_069316621.1 | -
2AGPE160tipp: 2-Acyl-sn-glycero-3-phosphoethanolamine (n-C16:0) transporter via facilitated diffusion (periplasm) | 2-Acyl-sn-glycero-3-phosphoethanolamine (n-C16:0) [periplasm] -> 2-Acyl-sn-glycero-3-phosphoethanolamine (n-C16:0) [cytosol] | several | - | WP_069316621.1 | -
2AGPE161tipp: 2-Acyl-sn-glycero-3-phosphoethanolamine (n-C16:1) transporter via facilitated diffusion (periplasm) | 2-Acyl-sn-glycero-3-phosphoethanolamine (n-C16:1) [periplasm] -> 2-Acyl-sn-glycero-3-phosphoethanolamine (n-C16:1) [cytosol] | several | - | WP_069316621.1 | -
2AGPE180tipp: 2-Acyl-sn-glycero-3-phosphoethanolamine (n-C18:0) transporter via facilitated diffusion (periplasm) | 2-Acyl-sn-glycero-3-phosphoethanolamine (n-C18:0) [periplasm] -> 2-Acyl-sn-glycero-3-phosphoethanolamine (n-C18:0) [cytosol] | several | - | WP_069316621.1 | -
2AGPE181tipp: 2-Acyl-sn-glycero-3-phosphoethanolamine (n-C18:1) transporter via facilitated diffusion (periplasm) | 2-Acyl-sn-glycero-3-phosphoethanolamine (n-C18:1) [periplasm] -> 2-Acyl-sn-glycero-3-phosphoethanolamine (n-C18:1) [cytosol] | several | - | WP_069316621.1 | -
2AGPG120tipp: 2-Acyl-sn-glycero-3-phosphoglycerol (n-C12:0) transporter via facilitated diffusion (periplasm) | 2-Acyl-sn-glycero-3-phosphoglycerol (n-C12:0) [periplasm] -> 2-Acyl-sn-glycero-3-phosphoglycerol (n-C12:0) [cytosol] | several | - | WP_069316621.1 | -
2AGPG140tipp: 2-Acyl-sn-glycero-3-phosphoglycerol (n-C14:0) transporter via facilitated diffusion (periplasm) | 2-Acyl-sn-glycero-3-phosphoglycerol (n-C14:0) [periplasm] -> 2-Acyl-sn-glycero-3-phosphoglycerol (n-C14:0) [cytosol] | several | - | WP_069316621.1 | -
2AGPG141tipp: 2-Acyl-sn-glycero-3-phosphoglycerol (n-C14:1) transporter via facilitated diffusion (periplasm) | 2-Acyl-sn-glycero-3-phosphoglycerol (n-C14:1) [periplasm] -> 2-Acyl-sn-glycero-3-phosphoglycerol (n-C14:1) [cytosol] | several | - | WP_069316621.1 | -
2AGPG160tipp: 2-Acyl-sn-glycero-3-phosphoglycerol (n-C16:0) transporter via facilitated diffusion (periplasm) | 2-Acyl-sn-glycero-3-phosphoglycerol (n-C16:0) [periplasm] -> 2-Acyl-sn-glycero-3-phosphoglycerol (n-C16:0) [cytosol] | several | - | WP_069316621.1 | -
2AGPG161tipp: 2-Acyl-sn-glycero-3-phosphoglycerol (n-C16:1) transporter via facilitated diffusion (periplasm) | 2-Acyl-sn-glycero-3-phosphoglycerol (n-C16:1) [periplasm] -> 2-Acyl-sn-glycero-3-phosphoglycerol (n-C16:1) [cytosol] | several | - | WP_069316621.1 | -
2AGPG180tipp: 2-Acyl-sn-glycero-3-phosphoglycerol (n-C18:0) transporter via facilitated diffusion (periplasm) | 2-Acyl-sn-glycero-3-phosphoglycerol (n-C18:0) [periplasm] -> 2-Acyl-sn-glycero-3-phosphoglycerol (n-C18:0) [cytosol] | several | - | WP_069316621.1 | -
2AGPG181tipp: 2-Acyl-sn-glycero-3-phosphoglycerol (n-C18:1) transporter via facilitated diffusion (periplasm) | 2-Acyl-sn-glycero-3-phosphoglycerol (n-C18:1) [periplasm] -> 2-Acyl-sn-glycero-3-phosphoglycerol (n-C18:1) [cytosol] | several | - | WP_069316621.1 | -
2PGt6pp: D Glycerate 2 phosphate phosphate antiporter periplasm | Phosphate [cytosol] + D-Glycerate 2-phosphate [periplasm] -> D-Glycerate 2-phosphate [cytosol] + Phosphate [periplasm] | several | - | - | -
3_4DHBZ1t_pp: 3,4DHBZ1t LPAREN pp RPAREN | H+ [periplasm] + 3,4-Dihydroxybenzoate [periplasm] <-> H+ [cytosol] + 3,4-Dihydroxybenzoate [cytosol] | several | - | WP_069315818.1 | -
3HPPtpp: 3-hydroxypropionate transport via proton symport (periplasm) | 3-Hydroxypropanoate [cytosol] + H+ [cytosol] -> 3-Hydroxypropanoate [periplasm] + H+ [periplasm] | several | - | - | -
3PGt6pp: 3 Phospho D glycerate phosphate antiporter periplasm | Phosphate [cytosol] + 3-Phospho-D-glycerate [periplasm] -> 3-Phospho-D-glycerate [cytosol] + Phosphate [periplasm] | several | - | - | -
4HOXPACt2pp: 4 hydroxyphenylacetate transport in via proton symport periplasm | H+ [periplasm] + 4-Hydroxyphenylacetate [periplasm] -> H+ [cytosol] + 4-Hydroxyphenylacetate [cytosol] | several | - | WP_069315985.1 or WP_069318335.1 | -
4HTHRtrpp: 4-hydroxy-L-threonine transport | H+ [periplasm] + 4-Hydroxy-L-threonine [periplasm] <-> 4-Hydroxy-L-threonine [cytosol] + H+ [cytosol] | several | - | - | -
5DGLCNt2rpp: 5-Dehydro-D-gluconate transport via proton symport, reversible (periplasm) | 5-Dehydro-D-gluconate [periplasm] + H+ [periplasm] <-> 5-Dehydro-D-gluconate [cytosol] + H+ [cytosol] | several | - | - | -
ACACt2pp: Acetoacetate transport via proton symport  (periplasm) | Acetoacetate [periplasm] + H+ [periplasm] <-> Acetoacetate [cytosol] + H+ [cytosol] | several | - | - | -
ACALDtpp: Acetaldehyde reversible transport (periplasm) | Acetaldehyde [periplasm] <-> Acetaldehyde [cytosol] | several | - | none (spontaneous) | -
ACGAptspp: N-Acetyl-D-glucosamine transport via PEP:Pyr PTS  (periplasm) | Phosphoenolpyruvate [cytosol] + N-Acetyl-D-glucosamine [periplasm] -> N-Acetyl-D-glucosamine 6-phosphate [cytosol] + Pyruvate [cytosol] | several | - | WP_069315100.1 and WP_069315101.1 and WP_069316559.1 | -
ACMANAptspp: N-acetyl-D-mannosamine transport via PTS  (periplasm) | Phosphoenolpyruvate [cytosol] + N-Acetyl-D-mannosamine [periplasm] -> N-Acetyl-D-mannosamine 6-phosphate [cytosol] + Pyruvate [cytosol] | several | - | (WP_069315101.1 and WP_069316094.1 and WP_069316095.1 and WP_069316096.1) or (WP_069315100.1 and WP_069315101.1 and WP_069316094.1 and WP_069316095.1 and WP_069316096.1) | -
ACMUMptspp: N-acetylmuramate transport via PEP:Pyr PTS (periplasm) | Phosphoenolpyruvate [cytosol] + N-Acetylmuramate [periplasm] -> N-acetylmuramate 6-phosphate [cytosol] + Pyruvate [cytosol] | several | - | WP_069315099.1 and WP_069315100.1 and WP_069315101.1 and WP_069317678.1 | -
ACONCtupp: Cisaconitate transport periplasm | Cis-Aconitate [periplasm] -> Cis-Aconitate [cytosol] | several | - | - | -
ACSERtpp: O-Acetyl-L-serine export via facilitated transport | O-Acetyl-L-serine [cytosol] -> O-Acetyl-L-serine [periplasm] | several | - | WP_069315835.1 or WP_069317677.1 | -
ACt2rpp: Acetate reversible transport via proton symport (periplasm) | Acetate [periplasm] + H+ [periplasm] <-> Acetate [cytosol] + H+ [cytosol] | several | - | WP_069315535.1 | -
ACt4pp: Na+/Acetate symport (periplasm) | Acetate [periplasm] + Sodium [periplasm] <-> Acetate [cytosol] + Sodium [cytosol] | several | - | WP_069317481.1 | -
ADEt2rpp: Adenine transport via proton symport (reversible) (periplasm) | Adenine [periplasm] + H+ [periplasm] <-> Adenine [cytosol] + H+ [cytosol] | several | - | WP_069317576.1 or WP_069317594.1 | -
ADNt2pp: Adenosine transport in via proton symport (periplasm) | Adenosine [periplasm] + H+ [periplasm] <-> Adenosine [cytosol] + H+ [cytosol] | several | - | WP_069315106.1 | -
AKGt2rpp: 2-oxoglutarate reversible transport via symport (periplasm) | 2-Oxoglutarate [periplasm] + H+ [periplasm] <-> 2-Oxoglutarate [cytosol] + H+ [cytosol] | several | - | - | -
ALAALAabcpp: D-alanyl-D-alanine (DalaDala) transport via ABC system (periplasm) | ATP [cytosol] + H2O [cytosol] + D-Alanyl-D-alanine [periplasm] -> ADP [cytosol] + D-Alanyl-D-alanine [cytosol] + H+ [cytosol] + Phosphate [cytosol] | several | - | WP_069317609.1 and WP_069317610.1 and WP_069317611.1 and WP_069317612.1 and WP_069318532.1 | -
ALAt2pp: L-alanine transport in via proton symport (periplasm) | L-Alanine [periplasm] + H+ [periplasm] -> L-Alanine [cytosol] + H+ [cytosol] | several | - | WP_069315334.1 or WP_069317283.1 | -
ALAt4pp: L-alanine transport in via sodium symport (periplasm) | L-Alanine [periplasm] + Sodium [periplasm] -> L-Alanine [cytosol] + Sodium [cytosol] | several | - | WP_069315363.1 | -
ALLTNt2rpp: Allantoin transport in via proton symport (periplasm) | Allantoin [periplasm] + H+ [periplasm] <-> Allantoin [cytosol] + H+ [cytosol] | several | - | - | -
ARBt3ipp: L-arabinose transport via proton antiport (periplasm) | L-Arabinose [cytosol] + H+ [periplasm] -> H+ [cytosol] + L-Arabinose [periplasm] | several | - | WP_069317509.1 | -
ARBTNabcpp: Aerobactin transport via ABC system (periplasm) | ATP [cytosol] + H2O [cytosol] + Aerobactin [periplasm] -> ADP [cytosol] + Aerobactin [cytosol] + H+ [cytosol] + Phosphate [cytosol] | several | - | - | -
ARBTptspp: Arbutin transport via PEP:Pyr PTS (periplasm) | Phosphoenolpyruvate [cytosol] + Arbutin [periplasm] -> Arbutin 6-phosphate [cytosol] + Pyruvate [cytosol] | several | - | WP_069315100.1 and WP_069315101.1 and WP_069316911.1 | -
ASO3t8pp: Arsenite efflux via ATP hydrolysis (periplasm) | Arsenite [cytosol] + ATP [cytosol] + H2O [cytosol] -> ADP [cytosol] + H+ [cytosol] + Phosphate [cytosol] + Arsenite [periplasm] | several | 3.6.3.16 | WP_069317034.1 | -
ASO4rt2rpp: Arsenate reversible transport via symport (periplasm) | H+ [periplasm] + Arsenate [periplasm] <-> Arsenate [cytosol] + H+ [cytosol] | several | - | - | -
ASPabcpp: L-aspartate transport via ABC system (periplasm) | ATP [cytosol] + H2O [cytosol] + L-Aspartate [periplasm] -> ADP [cytosol] + L-Aspartate [cytosol] + H+ [cytosol] + Phosphate [cytosol] | several | 3.6.3.21 | WP_069316568.1 and WP_069316569.1 and WP_069316570.1 and WP_084023109.1 | -
ASPt2_2pp: Aspartate transport via proton symport (2 H) (periplasm) | L-Aspartate [periplasm] + 2 H+ [periplasm] -> L-Aspartate [cytosol] + 2 H+ [cytosol] | several | - | WP_069315535.1 | -
ASPt2_3pp: L-asparate transport via proton symport (3 H) (periplasm) | L-Aspartate [periplasm] + 3 H+ [periplasm] -> L-Aspartate [cytosol] + 3 H+ [cytosol] | several | - | WP_069316975.1 | -
ASPt2pp: L-aspartate transport in via proton symport (periplasm) | L-Aspartate [periplasm] + H+ [periplasm] -> L-Aspartate [cytosol] + H+ [cytosol] | several | - | WP_069317141.1 | -
BALAt2pp: Beta-alanine transport in via proton symport (periplasm) | Beta-Alanine [periplasm] + H+ [periplasm] -> Beta-Alanine [cytosol] + H+ [cytosol] | several | - | WP_069315334.1 or WP_069317283.1 | -
BTOHt2rpp: Butanol transport via proton symport (periplasm) | H+ [periplasm] + Butanol [periplasm] <-> H+ [cytosol] + Butanol [cytosol] | several | - | - | -
BUTSO3abcpp: Butanesulfonate transport via ABC system (periplasm) | ATP [cytosol] + H2O [cytosol] + Butanesulfonate [periplasm] -> ADP [cytosol] + Butanesulfonate [cytosol] + H+ [cytosol] + Phosphate [cytosol] | several | - | - | -
BZt1pp: Benzoate transport in via proton symport (periplasm) | H+ [periplasm] + Benzoate [periplasm] -> H+ [cytosol] + Benzoate [cytosol] | several | - | WP_069315535.1 or WP_069318458.1 | -
CGLYabcpp: L-Cysteinylglycine (Cys-Gly) transport via ABC system (periplasm) | ATP [cytosol] + H2O [cytosol] + Cys-Gly [periplasm] -> ADP [cytosol] + Cys-Gly [cytosol] + H+ [cytosol] + Phosphate [cytosol] | several | - | WP_069317609.1 and WP_069317610.1 and WP_069317611.1 and WP_069317612.1 and WP_069318532.1 | -
CHLt2pp: Choline transport via proton symport (periplasm) | Choline [periplasm] + H+ [periplasm] -> Choline [cytosol] + H+ [cytosol] | several | - | WP_069315215.1 or WP_069316632.1 | -
CHTBSptspp: Chitobiose transport via PEP:Pyr PTS (periplasm) | Phosphoenolpyruvate [cytosol] + N,N'-diacetylchitobiose [periplasm] -> Diacetylchitobiose-6-phosphate [cytosol] + Pyruvate [cytosol] | several | - | WP_069315100.1 | -
CO2tpp: CO2 transporter via diffusion (periplasm) | CO2 [periplasm] <-> CO2 [cytosol] | several | - | none (spontaneous) | -
CRNDt2rpp: D-carnitine outward transport (H+ antiport) | D-Carnitine [periplasm] + H+ [periplasm] <-> D-Carnitine [cytosol] + H+ [cytosol] | several | - | WP_069316922.1 | -
CRNt2rpp: L-carnitine outward transport (H+ antiport) | L-Carnitine [periplasm] + H+ [periplasm] <-> L-Carnitine [cytosol] + H+ [cytosol] | several | - | WP_069316922.1 | -
CTBTabcpp: Crotonobetaine transport via ABC system (periplasm) | ATP [cytosol] + H2O [cytosol] + Crotonobetaine [periplasm] -> ADP [cytosol] + Crotonobetaine [cytosol] + H+ [cytosol] + Phosphate [cytosol] | several | - | - | -
CTBTt2rpp: Cronobetaine outward transport (H+ antiport) | Crotonobetaine [periplasm] + H+ [periplasm] <-> Crotonobetaine [cytosol] + H+ [cytosol] | several | - | WP_069316922.1 | -
CYSabc2pp: L-cysteine export via ABC system (cytoplasm to periplasm) | ATP [cytosol] + L-Cysteine [cytosol] + H2O [cytosol] -> ADP [cytosol] + H+ [cytosol] + Phosphate [cytosol] + L-Cysteine [periplasm] | several | 3.6.3.21 | WP_069316399.1 and WP_069316400.1 | -
CYSDabcpp: D-cysteine uptake via ABC system (periplasm) | ATP [cytosol] + H2O [cytosol] + D-Cysteine [periplasm] -> ADP [cytosol] + D-Cysteine [cytosol] + H+ [cytosol] + Phosphate [cytosol] | several | - | - | -
CYStpp: L-cysteine export via facilitated transport | L-Cysteine [cytosol] -> L-Cysteine [periplasm] | several | - | WP_069315835.1 or WP_069317677.1 | -
CYTDt2pp: Cytidine transport in via proton symport (periplasm) | Cytidine [periplasm] + H+ [periplasm] <-> Cytidine [cytosol] + H+ [cytosol] | several | - | WP_069315106.1 | -
DADNt2pp: Deoxyadenosine transport in via proton symport (periplasm) | Deoxyadenosine [periplasm] + H+ [periplasm] -> Deoxyadenosine [cytosol] + H+ [cytosol] | several | - | WP_069315106.1 | -
DALAt2pp: D-alanine transport in via proton symport (periplasm) | D-Alanine [periplasm] + H+ [periplasm] -> D-Alanine [cytosol] + H+ [cytosol] | several | - | WP_069315334.1 or WP_069317283.1 | -
DAPabcpp: M-diaminopimelic acid ABC transport (periplasm) | ATP [cytosol] + H2O [cytosol] + Meso-2,6-Diaminoheptanedioate [periplasm] -> Meso-2,6-Diaminoheptanedioate [cytosol] + ADP [cytosol] + H+ [cytosol] + Phosphate [cytosol] | several | - | - | -
DCYTt2pp: Deoxycytidine transport in via proton symport (periplasm) | Deoxycytidine [periplasm] + H+ [periplasm] -> Deoxycytidine [cytosol] + H+ [cytosol] | several | - | WP_069315106.1 | -
DDGLCNt2rpp: 2-dehydro-3-deoxy-D-gluconate transport via proton symport, reversible (periplasm) | 2-Dehydro-3-deoxy-D-gluconate [periplasm] + H+ [periplasm] <-> 2-Dehydro-3-deoxy-D-gluconate [cytosol] + H+ [cytosol] | several | - | - | -
DHAtpp: Dihydroxyacetone transport via facilitated diffusion (periplasm) | Dihydroxyacetone [periplasm] <-> Dihydroxyacetone [cytosol] | several | - | - | -
D_LACt2pp: D-lactate transport via proton symport (periplasm) | H+ [periplasm] + D-Lactate [periplasm] <-> H+ [cytosol] + D-Lactate [cytosol] | several | - | WP_069318480.1 | -
DRIBtpp: Deoxy D ribose transport via proton symport periplasm | H+ [periplasm] + Deoxyribose [periplasm] <-> H+ [cytosol] + Deoxyribose [cytosol] | several | - | - | -
DSERt2pp: D-serine transport in via proton symport (periplasm) | H+ [periplasm] + D-Serine [periplasm] -> H+ [cytosol] + D-Serine [cytosol] | several | - | WP_069315334.1 or WP_069317283.1 | -
DURIt2pp: Deoxyuridine transport in via proton symport (periplasm) | Deoxyuridine [periplasm] + H+ [periplasm] -> Deoxyuridine [cytosol] + H+ [cytosol] | several | - | WP_069315106.1 | -
ETHSO3abcpp: Ethanesulfonate transport via ABC system (periplasm) | ATP [cytosol] + H2O [cytosol] + Ethanesulfonate [periplasm] -> ADP [cytosol] + Ethanesulfonate [cytosol] + H+ [cytosol] + Phosphate [cytosol] | several | - | - | -
ETOHtrpp: Ethanol reversible transport via diffusion (periplasm) | Ethanol [periplasm] <-> Ethanol [cytosol] | several | - | none (spontaneous) | -
F6Pt6_2pp: Fructose-6-phosphate transport via phosphate antiport (periplasm) | 2 Phosphate [cytosol] + D-Fructose 6-phosphate [periplasm] -> D-Fructose 6-phosphate [cytosol] + 2 Phosphate [periplasm] | several | - | WP_069316105.1 | -
FACOAL40It2pp: Fatty-acid--CoA ligase (isobutanoate transport via vectoral Co-A coupling) | ATP [cytosol] + Coenzyme A [cytosol] + H+ [periplasm] + Isobutyrate [periplasm] -> AMP [cytosol] + H+ [cytosol] + Diphosphate [cytosol] + Isobutyryl-CoA [cytosol] | several | - | WP_069315605.1 | -
FACOAL40t2pp: Fatty-acid--CoA ligase (butanoate transport via vectoral Co-A coupling) | ATP [cytosol] + Coenzyme A [cytosol] + Butyrate (n-C4:0) [periplasm] + H+ [periplasm] -> AMP [cytosol] + Butanoyl-CoA [cytosol] + H+ [cytosol] + Diphosphate [cytosol] | several | - | WP_069315605.1 | -
FALDtpp: Formaldehyde transport via diffusion (periplasm) | Formaldehyde [periplasm] <-> Formaldehyde [cytosol] | several | - | none (spontaneous) | -
FE2Gabcpp: Iron (II) transport via ABC system (GTP) (periplasm) | GTP [cytosol] + H2O [cytosol] + Fe2+ [periplasm] -> Fe2+ [cytosol] + GDP [cytosol] + H+ [cytosol] + Phosphate [cytosol] | several | - | WP_069315576.1 | -
FE3Gabcpp: Iron (III) transport via ABC system (GTP) (periplasm) | GTP [cytosol] + H2O [cytosol] + Fe3+ [periplasm] -> Fe3+ [cytosol] + GDP [cytosol] + H+ [cytosol] + Phosphate [cytosol] | several | - | WP_069315576.1 | -
FEENTER2tpp: Enterochelin transport2 via ABC system periplasm | ATP [cytosol] + Enterochelin [cytosol] + H2O [cytosol] -> ADP [cytosol] + H+ [cytosol] + Phosphate [cytosol] + Enterochelin [periplasm] | several | - | WP_069317948.1 | -
FEENTERtpp: Enterochelin transport (secretion) | Enterochelin [cytosol] + H+ [periplasm] -> H+ [cytosol] + Enterochelin [periplasm] | several | - | WP_069317062.1 | -
FOAMtrpp: Formamide transport | Formamide [cytosol] <-> Formamide [periplasm] | several | - | - | -
FRUpts2pp: Fructose transport via PEP:Pyr PTS (f6p generating) (periplasm) | Phosphoenolpyruvate [cytosol] + D-Fructose [periplasm] -> D-Fructose 6-phosphate [cytosol] + Pyruvate [cytosol] | several | - | (WP_069315101.1 and WP_069316094.1 and WP_069316095.1 and WP_069316096.1) or (WP_069315100.1 and WP_069315101.1 and WP_069316094.1 and WP_069316095.1 and WP_069316096.1) | -
FRUURt2rpp: D-fructuronate transport via proton symport, reversible (periplasm) | D-Fructuronate [periplasm] + H+ [periplasm] <-> D-Fructuronate [cytosol] + H+ [cytosol] | several | - | WP_069317754.1 | -
FUMt2_2pp: Fumarate transport via proton symport (2 H) (periplasm) | Fumarate [periplasm] + 2 H+ [periplasm] -> Fumarate [cytosol] + 2 H+ [cytosol] | several | - | WP_069315535.1 | -
SUCFUMtpp: Succinate:fumarate antiporter (periplasm) | Succinate [cytosol] + Fumarate [periplasm] <-> Fumarate [cytosol] + Succinate [periplasm] | several | - | WP_069316975.1 | -
SUCCt2_2pp: Succinate transport via proton symport (2 H) (periplasm) | 2 H+ [periplasm] + Succinate [periplasm] -> 2 H+ [cytosol] + Succinate [cytosol] | several | - | WP_069315535.1 | -
CITt7pp: Citrate transport via succinate antiport (periplasm) | Succinate [cytosol] + Citrate [periplasm] -> Citrate [cytosol] + Succinate [periplasm] | several | - | - | -
SUCCt2_3pp: Succintate transport via proton symport (3 H) (periplasm) | 3 H+ [periplasm] + Succinate [periplasm] -> 3 H+ [cytosol] + Succinate [cytosol] | several | - | WP_069316975.1 | -
TARTRt7pp: Tartrate/succinate antiporter (periplasm) | Succinate [cytosol] + L-tartrate [periplasm] <-> L-tartrate [cytosol] + Succinate [periplasm] | several | - | - | -
FUMt2_3pp: Fumarate transport via proton symport (3 H) (periplasm) | Fumarate [periplasm] + 3 H+ [periplasm] -> Fumarate [cytosol] + 3 H+ [cytosol] | several | - | WP_069316975.1 | -
G3PCabcpp: Sn-glycerol-3-phosphocholine transport via ABC system (periplasm) | ATP [cytosol] + H2O [cytosol] + Sn-Glycero-3-phosphocholine [periplasm] -> ADP [cytosol] + Sn-Glycero-3-phosphocholine [cytosol] + H+ [cytosol] + Phosphate [cytosol] | several | - | - | -
G3PIabcpp: Sn-glycerol-3-phosphoethanolamine transport via ABC system (periplasm) | ATP [cytosol] + H2O [cytosol] + Sn-Glycero-3-phospho-1-inositol [periplasm] -> ADP [cytosol] + Sn-Glycero-3-phospho-1-inositol [cytosol] + H+ [cytosol] + Phosphate [cytosol] | several | - | - | -
G3PSabcpp: Sn-glycerol-3-phosphoserine transport via ABC system (periplasm) | ATP [cytosol] + H2O [cytosol] + Glycerophosphoserine [periplasm] -> ADP [cytosol] + Glycerophosphoserine [cytosol] + H+ [cytosol] + Phosphate [cytosol] | several | - | - | -
G6Pt6_2pp: Glucose-6-phosphate transport via phosphate antiport (periplasm) | 2 Phosphate [cytosol] + D-Glucose 6-phosphate [periplasm] -> D-Glucose 6-phosphate [cytosol] + 2 Phosphate [periplasm] | several | - | WP_069316105.1 | -
GALCTNLt2pp: L-galactonate transport via proton symport (periplasm) | L-Galactonate [periplasm] + H+ [periplasm] -> L-Galactonate [cytosol] + H+ [cytosol] | several | - | WP_069318507.1 | -
GALCTt2rpp: D-galactarte transport via proton symport, reversible (periplasm) | D-Galactarate [periplasm] + H+ [periplasm] <-> D-Galactarate [cytosol] + H+ [cytosol] | several | - | - | -
GALTptspp: Galactitol transport via PEP:Pyr PTS (periplasm) | Phosphoenolpyruvate [cytosol] + Galactitol [periplasm] -> Galactitol 1-phosphate [cytosol] + Pyruvate [cytosol] | several | - | - | -
GALURt2rpp: D-galacturonate transport via proton symport, reversible (periplasm) | D-Galacturonate [periplasm] + H+ [periplasm] <-> D-Galacturonate [cytosol] + H+ [cytosol] | several | - | - | -
GAM6Pt6_2pp: D-Glucosamine 6-phosphate transport via phosphate antiport (periplasm) | 2 Phosphate [cytosol] + D-Glucosamine 6-phosphate [periplasm] -> D-Glucosamine 6-phosphate [cytosol] + 2 Phosphate [periplasm] | several | - | WP_069316105.1 | -
GAMptspp: D-glucosamine transport via PEP:Pyr PTS (periplasm) | Phosphoenolpyruvate [cytosol] + D-Glucosamine [periplasm] -> D-Glucosamine 6-phosphate [cytosol] + Pyruvate [cytosol] | several | - | (WP_069315101.1 and WP_069316094.1 and WP_069316095.1 and WP_069316096.1) or (WP_069315100.1 and WP_069315101.1 and WP_069316094.1 and WP_069316095.1 and WP_069316096.1) | -
GLCNt2rpp: D-gluconate transport via proton symport, reversible (periplasm) | D-Gluconate [periplasm] + H+ [periplasm] <-> D-Gluconate [cytosol] + H+ [cytosol] | several | - | WP_069317091.1 or WP_069317754.1 or WP_084023255.1 | -
GLCptspp: D-glucose transport via PEP:Pyr PTS (periplasm) | Phosphoenolpyruvate [cytosol] + D-Glucose [periplasm] -> D-Glucose 6-phosphate [cytosol] + Pyruvate [cytosol] | several | - | (WP_069315099.1 and WP_069315101.1) or (WP_069315101.1 and WP_069316094.1 and WP_069316095.1 and WP_069316096.1) or (WP_069315100.1 and WP_069315101.1 and WP_069316094.1 and WP_069316095.1 and WP_069316096.1) | -
GLCRt2rpp: D-glucarate transport via proton symport, reversible (periplasm) | D-Glucarate [periplasm] + H+ [periplasm] <-> D-Glucarate [cytosol] + H+ [cytosol] | several | - | - | -
GLUabcpp: L-glutamate transport via ABC system (periplasm) | ATP [cytosol] + H2O [cytosol] + L-Glutamate [periplasm] -> ADP [cytosol] + L-Glutamate [cytosol] + H+ [cytosol] + Phosphate [cytosol] | several | 3.6.3.21 | WP_069316568.1 and WP_069316569.1 and WP_069316570.1 and WP_084023109.1 | -
GLUt2rpp: L-glutamate transport via proton symport, reversible (periplasm) | L-Glutamate [periplasm] + H+ [periplasm] <-> L-Glutamate [cytosol] + H+ [cytosol] | several | - | WP_069317141.1 | -
GLUt4pp: Na+/glutamate symport (periplasm) | L-Glutamate [periplasm] + Sodium [periplasm] -> L-Glutamate [cytosol] + Sodium [cytosol] | several | - | WP_069317595.1 | -
GLYALDtpp: Glyceraldehyde facilitated diffusion (periplasm) | D-Glyceraldehyde [periplasm] <-> D-Glyceraldehyde [cytosol] | several | - | WP_069317369.1 | -
GLYBt2pp: Glycine betaine transport via proton symport (periplasm) | Glycine betaine [periplasm] + H+ [periplasm] -> Glycine betaine [cytosol] + H+ [cytosol] | several | - | - | -
GLYC2Pabcpp: Sn-Glycerol 2-phosphate transport via ABC system (periplasm) | ATP [cytosol] + H2O [cytosol] + Glycerol 2-phosphate [periplasm] -> ADP [cytosol] + Glycerol 2-phosphate [cytosol] + H+ [cytosol] + Phosphate [cytosol] | several | - | - | -
GLYC3Pt6pp: Glycerol-3-phosphate : phosphate antiporter (periplasm) | Phosphate [cytosol] + Glycerol 3-phosphate [periplasm] -> Glycerol 3-phosphate [cytosol] + Phosphate [periplasm] | several | - | WP_069317740.1 | -
GLYCAt2rpp: D-glycerate transport via proton symport, reversible (periplasm) | (R)-Glycerate [periplasm] + H+ [periplasm] <-> (R)-Glycerate [cytosol] + H+ [cytosol] | several | - | - | -
GLYCLTt2rpp: Glycolate transport via proton symport, reversible (periplasm) | Glycolate [periplasm] + H+ [periplasm] <-> Glycolate [cytosol] + H+ [cytosol] | several | - | WP_069318480.1 | -
GLYCLTt4pp: Glycolate transport via sodium symport (periplasm) | Glycolate [periplasm] + Sodium [periplasm] -> Glycolate [cytosol] + Sodium [cytosol] | several | - | WP_069317481.1 | -
GLYCtpp: Glycerol transport via channel (periplasm) | Glycerol [cytosol] <-> Glycerol [periplasm] | several | - | WP_069317369.1 (can also be spontaneous) | -
GLYt2pp: Glycine transport in via proton symport (periplasm) | Glycine [periplasm] + H+ [periplasm] -> Glycine [cytosol] + H+ [cytosol] | several | - | WP_069315334.1 or WP_069317283.1 | -
GLYt4pp: Glycine transport in via sodium symport (periplasm) | Glycine [periplasm] + Sodium [periplasm] -> Glycine [cytosol] + Sodium [cytosol] | several | - | WP_069315363.1 | -
GTHRDabc2pp: Glutathione export via ABC system (cytoplasm to periplasm) | ATP [cytosol] + Reduced glutathione [cytosol] + H2O [cytosol] -> ADP [cytosol] + H+ [cytosol] + Phosphate [cytosol] + Reduced glutathione [periplasm] | several | - | WP_069316820.1 or (WP_069316399.1 and WP_069316400.1) | -